Heme O biosynthesis in Paenilisteria riparia FSL S10-1204

Class: Porphyrin-containing compound metabolism. Proteins placed by automatic annotation (unreviewed entries).

Sub-pathway: heme O from protoheme
Step 1 of 1: heme o synthase (EC 2.5.1.141). Genes: ctaB (PRIP_10327, W7D5P2)
  heme b + (2E,6E)-farnesyl diphosphate + H2O = Fe(II)-heme o + diphosphate [RHEA:28070]
